# ECM-receptor interaction - Temnothorax nylanderi
KEGG pathway tny04512
Organism: Temnothorax nylanderi (Eukaryotes > Animals > Insects > Hymenoptera)
Projected from a reference pathway through KEGG orthologs, so not all of it need apply to this organism.
Only part of this genome's gene assignments is listed here.
Class: Environmental Information Processing > Signaling molecules and interaction

## Interactions and regulation (reference wiring, genes placed by orthology)
- Key: -> activation, -| inhibition, => induced expression, =| repressed expression, --- binding, -+- dissociation, ..> indirect effect, -/- lost interaction, ... state change.
- 139776205 [COL2A] -> Mys/139773118 [ITGB1]
- Lanb2/Lanb1 -> Mys/139773118 [ITGB1]
- 139776205 [COL2A] -> Mys/139773118 [ITGB1]
- Lanb2/Lanb1 -> Mys/139773118 [ITGB1]
- Lanb2/Lanb1 -> Mys/139773118 [ITGB1]
- 139776205 [COL2A] -> Mys/139773118 [ITGB1]
- 139776205 [COL2A] -> Mys/139773118 [ITGB1]
- Lanb2/Lanb1 -> Mys/139773118 [ITGB1]
- 139776205 [COL2A] -> Mys/139773118 [ITGB1]
- 139776205 [COL2A] -> Mys/139773118 [ITGB1]
- Lanb2/Lanb1 -> Mys/139773118 [ITGB1]
- Lanb2/Lanb1 -> the complex of Mew + Mys/139773118 [ITGB1]

## Genes
- Lanb2 (139782299): laminin, gamma 1 [K05635]
- Lanb1 (139785144): laminin, beta 1 [K05636]
- 139773118: integrin beta 1 [K05719]
- Mys (139774457): integrin beta 1 [K05719]
- Mew (139780156): integrin alpha 7 [K06583]
- 139776205: collagen type II alpha [K19719]
